LPS lipid A biosynthesis in Kushneria avicenniae

Class: Bacterial outer membrane biogenesis. Proteins placed by automatic annotation (unreviewed entries).

Member: UDP-N-acetylglucosamine diphosphorylase (EC 2.7.7.23); glucosamine-1-phosphate N-acetyltransferase (EC 2.3.1.157). Genes: glmU (SAMN05421848_1750, A0A1I1JSW7)
  N-acetyl-alpha-D-glucosamine 1-phosphate + UTP + H(+) = UDP-N-acetyl-alpha-D-glucosamine + diphosphate [RHEA:13509]
  alpha-D-glucosamine 1-phosphate + acetyl-CoA = N-acetyl-alpha-D-glucosamine 1-phosphate + CoA + H(+) [RHEA:13725]
Member: UDP-3-O-(3-hydroxymyristoyl)glucosamine N-acyltransferase (EC 2.3.1.191). Genes: lpxD (SAMN05421848_0884, A0A1I1HXN0)
  a UDP-3-O-[(3R)-3-hydroxyacyl]-alpha-D-glucosamine + a (3R)-hydroxyacyl-[ACP] = a UDP-2-N,3-O-bis[(3R)-3-hydroxyacyl]-alpha-D-glucosamine + holo-[ACP] + H(+) [RHEA:53836]
Member: lipid-A-disaccharide synthase (EC 2.4.1.182). Genes: lpxB (SAMN05421848_0887, A0A1I1HXV4)
  a lipid X + a UDP-2-N,3-O-bis[(3R)-3-hydroxyacyl]-alpha-D-glucosamine = a lipid A disaccharide + UDP + H(+) [RHEA:67828]
